EMBL GEMs Mycobacterium flavescens M6, a genome-scale metabolic model of Mycobacterium flavescens M6: subsystems with one or two reactions
The model file names no subsystems; reactions are grouped by the subsystem or pathway that their identifiers have in BiGG, VMH, KEGG or MetaCyc, so a group may be only a fragment of its pathway.

PHAs Metabolism
- (R)-3-Hydroxytetradecanoyl-[acyl-carrier protein] + Coenzyme A <=> Acyl carrier protein + (R)-3-hydroxytetradecanoyl-coa in the cytosol. 3 Hydroxyacyl ACPCoA Transacylase, no gene assigned.
- 3-Oxotetradecanoyl-CoA + H+ + Nicotinamide adenine dinucleotide phosphate - reduced <=> Nicotinamide adenine dinucleotide phosphate + (R)-3-hydroxytetradecanoyl-coa in the cytosol. 3R  3 Hydroxyacyl CoANADP oxidoreductase (EC 1.1.1.36), encoded by WP_069414080.1.

Aromatic Acid Breakdown
- H+ [periplasm] + 3 Hydroxyphenylacetic acid [periplasm] => H+ [cytosol] + 3 Hydroxyphenylacetic acid [cytosol]. HPA permease, encoded by WP_069414238.1 or WP_069414278.1.
- H+ + Nicotinamide adenine dinucleotide - reduced + O2 + 3 Hydroxyphenylacetic acid => H2O + Nicotinamide adenine dinucleotide + 3-4-Dihydroxyphenylacetate in the cytosol. HPA monooxygenase (EC 1.14.14.9), no gene assigned.

Benzoate degradation
- Coenzyme A + 3-Oxoadipyl-CoA => Acetyl-CoA + Succinyl-CoA in the cytosol. 3-oxoadipyl-CoA thiolase (EC 2.3.1.174), encoded by WP_069411630.1 or WP_069411850.1 or WP_069416038.1.

Urea cycle and metabolism of amino groups
- 4-Aminobutanal + H2O + Nicotinamide adenine dinucleotide phosphate => 4-Aminobutanoate + 2 H+ + Nicotinamide adenine dinucleotide phosphate - reduced in the cytosol. 4-Aminobutyraldehyde:NAD+ oxidoreductase (EC 1.2.1.3), encoded by WP_069415006.1.

Aminosugars metabolism
- N-Acetyl-D-glucosamine 6-phosphate <=> N-Acetyl-D-glucosamine 1-phosphate in the cytosol. Phosphoacetylglucosamine mutase (EC 5.4.2.3), encoded by WP_069416967.1.

Nucleotides and nucleic acids
- ATP + Deoxycytidine => ADP + DCMP + H+ in the cytosol. Deoxycytidine kinase (EC 2.7.1.145, 2.7.1.213, 2.7.1.74), no gene assigned.
- 2 H2O + O2 + Urate => Allantoin + CO2 + Hydrogen peroxide in the cytosol. Uricase (EC 1.7.3.3), no gene assigned.

Purine synthesis
- Adenosine + GTP => AMP + GDP + H+ in the cytosol. Adenosine kinase, encoded by WP_069412760.1.
- Adenosine + DGTP => AMP + DGDP + H+ in the cytosol. Adenosine kinase, encoded by WP_069412760.1.

Transport of unknown mechanism
- Acetamide [extracellular space] <=> Acetamide [cytosol]. Acetamide transport, extracellular, no gene assigned.

Thiamine metabolism
- 5-amino-1-(5-phospho-D-ribosyl)imidazole + 2 H+ => 4-Amino-5-hydroxymethyl-2-methylpyrimidine + Glycolaldehyde + Phosphate in the cytosol. 4 amino 5 hydroxymethyl 2 methylpyrimidine synthetase, encoded by WP_069414953.1.
- H2O + Thiamin => 4-Amino-5-hydroxymethyl-2-methylpyrimidine + 4-Methyl-5-(2-hydroxyethyl)-thiazole + H+ in the cytosol. Thiaminase (EC 3.5.99.2), encoded by WP_069414237.1.

IMP Biosynthesis
- 5-amino-1-(5-phospho-D-ribosyl)imidazole + CO2 <=> 5-amino-1-(5-phospho-D-ribosyl)imidazole-4-carboxylate + H+ in the cytosol. Phosphoribosylaminoimidazole carboxylase (EC 4.1.1.21), encoded by (WP_069414710.1 and WP_069414745.1) or (WP_069414745.1 and WP_069415888.1).

Amino Acid Metabolism
- L-Alanine + H2O + Nicotinamide adenine dinucleotide => H+ + Nicotinamide adenine dinucleotide - reduced + Ammonium + Pyruvate in the cytosol. L-alanine dehydrogenase (EC 1.4.1.1), encoded by WP_069416141.1 or WP_069416312.1.
- N2-Acetyl-L-ornithine + L-Glutamate <=> N-Acetyl-L-glutamate + Ornithine in the cytosol. Ornithine transacetylase (EC 2.3.1.35), encoded by WP_069412314.1 or WP_069414643.1.

Ubiquinone Biosynthesis
- 2-Demethylmenaquinone 8 + S-Adenosyl-L-methionine + H+ => S-Adenosyl-L-homocysteine + Menaquinol 8 in the cytosol. S-adenosylmethione:2-demthylmenaquinone methyltransferase (menaquinone 8), encoded by WP_069415879.1.

Starch metabolism
- 199 H2O + Amylose (n=300 repeat units, alpha-1,4-glc) => 100 D-Glucose + 100 Maltose in the extracellular space. Amylose hydrolysis by alpha-1,4-amylase, encoded by WP_069413934.1.

beta-Alanine metabolism
- Beta-Alanine + Pyruvate <=> L-Alanine + Malonate semialdehyde in the cytosol. B alanine pyruvate aminotransferase (EC 2.6.1.18), no gene assigned.

ATP-driven transport
- ATP [cytosol] + H2O [cytosol] + L-Arginine [extracellular space] => ADP [cytosol] + L-Arginine [cytosol] + H+ [cytosol] + Phosphate [cytosol]. L-arginine transport via ABC system (EC 3.6.3.21), encoded by WP_069412264.1 and WP_069416016.1 and WP_069416018.1.

Glycine, serine and threonine metabolism
- Betaine aldehyde + H2O + Nicotinamide adenine dinucleotide => Glycine betaine + 2 H+ + Nicotinamide adenine dinucleotide - reduced in the cytosol. Betaine-aldehyde dehydrogenase (EC 1.2.1.8), encoded by WP_011559069.1 or WP_069413386.1.
- Glycine + H+ + Lipoylprotein => CO2 + S Aminomethyldihydrolipoylprotein in the cytosol. Glycine-cleavage complex (EC 1.4.4.2), encoded by WP_069416603.1.

Alternate Carbon and Nitrogen source, Amines and Polyamines Metabolism
- Betaine aldehyde + H2O + Nicotinamide adenine dinucleotide phosphate => Glycine betaine + 2 H+ + Nicotinamide adenine dinucleotide phosphate - reduced in the cytosol. Betaine-aldehyde dehydrogenase (EC 1.2.1.8), encoded by WP_011559069.1 or WP_069413386.1.
- H2O + Choline sulfate => Choline + H+ + Sulfate in the cytosol. CHOLINE-SULFATASE-RXN (EC 3.1.6.6), encoded by WP_069413113.1.

Butanoate metabolism
- Nicotinamide adenine dinucleotide + R R 2 3 Butanediol <=> H+ + Nicotinamide adenine dinucleotide - reduced + R Acetoin in the cytosol. R R  butanediol dehydrogenase (EC 1.1.1.4), encoded by WP_069416743.1 or WP_069416762.1.
- CO2 + H2O <=> H+ + Bicarbonate in the cytosol. HCO3 equilibration reaction (EC 4.2.1.1), encoded by WP_069414784.1 or WP_069415268.1 (can also be spontaneous).

Transport, ABC system
- ATP [cytosol] + H2O [cytosol] + Choline sulfate [periplasm] => ADP [cytosol] + H+ [cytosol] + Phosphate [cytosol] + Choline sulfate [cytosol]. Choline sulfate ABC transporter, encoded by WP_069413416.1 and WP_069413417.1 and WP_069413418.1.

Secondary transporters
- 2-Dehydro-3-deoxy-D-gluconate [extracellular space] + H+ [extracellular space] <=> 2-Dehydro-3-deoxy-D-gluconate [cytosol] + H+ [cytosol]. 2-dehydro-3-deoxy-D-gluconate transport via proton symport, reversible, no gene assigned.
- H+ [extracellular space] + D-Sorbitol [extracellular space] => H+ [cytosol] + D-Sorbitol [cytosol]. D sorbitol transport in via proton symport, no gene assigned.

Purine metabolism
- ATP + Deoxyguanosine => ADP + DGMP + H+ in the cytosol. Deoxyguanosine kinase (EC 2.7.1.113, 2.7.1.145, 2.7.1.74), no gene assigned.
- ATP + IDP => ADP + ITP in the cytosol. Nucleoside diphosphate kinase  ATPIDP (EC 2.7.4.6), encoded by WP_069412973.1.

Folate biosynthesis
- Dihydroneopterin => Glycolaldehyde + 2 Amino 4 hydroxy 6 hydroxymethyl 7 8 dihydropteridine in the cytosol. Dihydroneopterin aldolase, no gene assigned.

UTP/CTP de novo Synthesis
- (S)-Dihydroorotate + Menaquinone 6 <=> Orotate + Menaquinol 6 in the cytosol. DHORD3 (EC 1.3.3.1), encoded by WP_069416418.1.

Riboflavin metabolism
- GTP + 3 H2O => Formate + 2 H+ + Diphosphate + 2 5 Diamino 6 hydroxy 4 5 phosphoribosylamino pyrimidine in the cytosol. GTP cyclohydrolase II, encoded by WP_069412351.1.
- H+ + H2O + 2 5 Diamino 6 hydroxy 4 5 phosphoribosylamino pyrimidine => 5-Amino-6-(5'-phosphoribosylamino)uracil + Ammonium in the cytosol. Diaminohydroxyphosphoribosylaminopyrimidine deaminase, encoded by WP_069412347.1.

Wood Ljungadhl Pathway
- CO2 + H+ + Ferredoxin (reduced form 4:2) => Formate + Ferredoxin (oxidized form 4:2) in the cytosol. Formate Dehydrogenase(Ferredoxin dependent), encoded by WP_069415293.1.

Photosynthesis
- H+ + Nicotinamide adenine dinucleotide phosphate + 2 Reduced ferredoxin <=> Nicotinamide adenine dinucleotide phosphate - reduced + 2 Oxidized ferredoxin in the cytosol. Ferredoxin---NADP+ reductase (EC 1.18.1.2), no gene assigned.
- H+ + Nicotinamide adenine dinucleotide phosphate - reduced + 0.5 O2 => H2O + Nicotinamide adenine dinucleotide phosphate in the cytosol. Mehler reaction (EC 1.6.3.2), encoded by WP_069414394.1.

Respiratory chain
- Nicotinamide adenine dinucleotide phosphate + Reduced ferredoxin <=> H+ + Nicotinamide adenine dinucleotide phosphate - reduced + Oxidized ferredoxin in the cytosol. FRDO (EC 1.18.1.2), encoded by WP_069412983.1 and WP_069412984.1.

One carbon pool by folate
- 5,6,7,8-Tetrahydrofolate + S Aminomethyldihydrolipoylprotein => 5,10-Methylenetetrahydrofolate + Ammonium + Dihydrolipolprotein in the cytosol. Glycine cleavage complex (EC 2.1.2.10), encoded by WP_069412768.1.

Galactose metabolism
- H2O + Tryptophanyl-beta-D-glucuronide => D-Glucuronate + H+ + L-Tryptophan in the cytosol. Beta-glucuronidase (tryptophanyl), encoded by WP_084294107.1.
- L-Tryptophan + UDP-D-glucuronate <=> UDP + Tryptophanyl-beta-D-glucuronide in the cytosol. Glucuronosyltransferase (tryptophanyl), no gene assigned.

Glyoxylate Metabolism
- ATP + (R)-Glycerate => 3-Phospho-D-glycerate + ADP + H+ in the cytosol. Glycerate kinase (EC 2.7.1.31), encoded by WP_069411601.1.
- ATP + Coenzyme A + Oxalate => AMP + Oxalyl-CoA + Diphosphate in the cytosol. OXACOAL (EC 6.2.1.8), no gene assigned.

Glycogen Metabolism
- 1124 H2O + Glycogen (n=1500 repeat units) (glc alpha 1,4/6 glc) => 750 D-Glucose + 375 Maltose in the extracellular space. Glycogen hydrolysis by samylases, encoded by WP_069413934.1.

Glutathione metabolism
- 2 Reduced glutathione + Hydrogen peroxide => Oxidized glutathione + 2 H2O in the cytosol. Glutathione peridoxase (EC 1.11.1.9), encoded by WP_069413728.1.

Tyrosine metabolism
- 2-Hydroxyhepta-2-4-dienedioate <=> 2-Oxohept-3-ene-1,7-dioate in the cytosol. 2-hydroxyhepta-2,4-diene-1,7-dioate isomerase, encoded by WP_069411718.1 or WP_069413529.1.
- H2O + 2-Oxohept-3-ene-1,7-dioate => 2,4-Dihydroxyhept-2-enedioate in the cytosol. 2-oxo-hept-3-ene-1,7-dioate hydratase (EC 4.2.1.-), encoded by WP_069414405.1.

Terpenoid backbone biosynthesis
- Hydroxymethylglutaryl CoA => Acetoacetate + Acetyl-CoA in the cytosol. Hydroxymethylglutaryl-CoA lyase (EC 4.1.3.4), encoded by WP_069411947.1.

Channel-type facilitator
- Potassium [cytosol] + H+ [extracellular space] => H+ [cytosol] + Potassium [extracellular space]. Potassium transport out via proton antiport, encoded by WP_069414960.1 or WP_069414963.1 or WP_069414964.1 or WP_069414965.1 or WP_069415907.1.
- Nitrite [cytosol] => Nitrite [extracellular space]. Nitrite transport, extracellular, encoded by WP_069416422.1.

Starch and sucrose metabolism
- H2O + Maltose => 2 D-Glucose in the cytosol. Alpha glucosidase (EC 3.2.1.20), encoded by WP_069413004.1.

Inositol phosphate metabolism
- D-Glucose 6-phosphate => 1D-myo-Inositol 1-phosphate in the cytosol. Myo Inositol 1 phosphate synthase (EC 5.5.1.4), encoded by WP_069414179.1.

1 2 Propanediol Catabolism
- Coenzyme A + Nicotinamide adenine dinucleotide + Propanal <=> H+ + Nicotinamide adenine dinucleotide - reduced + Propanoyl-CoA in the cytosol. Methylmalonate-semialdehyde dehydrogenase (propanol) (EC 1.2.1.87), encoded by WP_069413077.1.

Inositol Metabolism
- Coenzyme A + Malonate semialdehyde + Nicotinamide adenine dinucleotide => Acetyl-CoA + CO2 + Nicotinamide adenine dinucleotide - reduced in the cytosol. Methylmalonate-semialdehyde dehydrogenase (malonic semialdehyde) (EC 1.2.1.27), encoded by WP_069413077.1.

Sugar Metabolism
- Maltoheptaose => Maltooligosyltrehalose in the cytosol. MOTS, encoded by WP_069412216.1.
- H2O + Maltooligosyltrehalose => Maltopentaose + Trehalose in the cytosol. MOTH, encoded by WP_069412215.1.

NAD Metabolism
- ATP + Deamino-NAD+ + L-Glutamine + H2O => AMP + L-Glutamate + H+ + Nicotinamide adenine dinucleotide + Diphosphate in the cytosol. Nicotinate-mononucleotide adenylyltransferase (EC 6.3.5.1), encoded by WP_069412965.1.
- H2O + NMN => Phosphate + N Ribosylnicotinamide C11H15N2O5 in the cytosol. Nicotinamide ribonucleotide phosphohydrolase (EC 3.1.3.5), no gene assigned.

Nicotinate and nicotinamide metabolism
- H+ + Nicotinate + 5-Phospho-alpha-D-ribose 1-diphosphate => Nicotinate D-ribonucleotide + Diphosphate in the cytosol. NAPRTase (EC 2.4.2.11), encoded by WP_069413939.1.

Other
- H+ + Ammonia <=> Ammonium in the cytosol. Ammomnium proton dissociation, spontaneous (no gene).

Biomass and maintenance functions
- ATP + H2O => ADP + H+ + Phosphate in the cytosol. Nucleoside-triphosphatase (ATP) (EC 3.6.4.9), encoded by WP_069412549.1 or WP_069414968.1 or WP_069415933.1.
- ATP + H2O => ADP + H+ + Phosphate in the cytosol. ATP maintenance requirement (EC 3.6.1.15, 3.6.1.3, 3.6.1.5), spontaneous (no gene).

Amino acids and related molecules
- 2-Oxoglutarate + L Ornithine => L-Glutamate + L-Glutamate 5-semialdehyde in the cytosol. Ornithine transaminase (EC 2.6.1.13), encoded by WP_069413146.1.
- L-Cysteine + H2O => H+ + Hydrogen sulfide + Ammonium + Pyruvate in the cytosol. Tryptophanase  L cysteine (EC 4.4.1.1, 4.4.1.28, 4.4.1.8), encoded by WP_069411709.1.

Gluconeogenesis
- H+ + Pyruvate + Lipoamide => CO2 + S-Acetyldihydrolipoamide in the cytosol. Pyruvate dehydrogenase (lipoamide) (EC 1.2.4.1), encoded by WP_069415011.1 or (WP_069414131.1 and WP_069414132.1).
- Coenzyme A + S-Acetyldihydrolipoamide <=> Acetyl-CoA + Dihydrolipoamide in the cytosol. Pyruvate dehydrogenase (dihydrolipoamide) reversible (EC 2.3.1.12), encoded by WP_069414133.1.

Respiration
- ATP + Diphosphate => ADP + Inorganic triphosphate in the cytosol. Polyphosphate kinase, encoded by WP_069411711.1 or WP_069415016.1.
- ATP + Phosphate => ADP + Diphosphate in the cytosol. Polyphosphate kinase, encoded by WP_069415016.1.

CoA Biosynthesis
- D-4'-Phosphopantothenate + ATP + L-Cysteine => N-((R)-4-Phosphopantothenoyl)-L-cysteine + AMP + H+ + Diphosphate in the cytosol. 4'-Phosphopantothenate:L-cysteine ligase (EC 6.3.2.5), encoded by WP_069412122.1.

Vitamin B6 metabolism
- O2 + Pyridoxine => Hydrogen peroxide + Pyridoxal in the cytosol. Pyridoxine oxidase (EC 1.4.3.5), encoded by WP_069415638.1.

Pyridoxine Metabolism
- 2 Hydrogen peroxide + Pyridoxamine => 2 H2O + Ammonium + 0.5 O2 + Pyridoxal in the cytosol. Pyridoxal oxidase (EC 1.4.3.5), encoded by WP_069415638.1.

Nucleotides
- ATP + H+ + Sulfate => Adenosine 5'-phosphosulfate + Diphosphate in the cytosol. Sulfate adenylyltransferase (EC 2.7.7.4), encoded by WP_069414783.1 and WP_069414897.1.

Cofactor Metabolism
- Isochorismate + Succinic semialdehyde => 2-Succinyl-6-hydroxy-2,4-cyclohexadiene-1-carboxylate + Pyruvate in the cytosol. SHCHCS, encoded by WP_069415878.1.
- Fe2+ + Sirohydrochlorin 2 => 2 H+ + Siroheme in the cytosol. SHCHF2, encoded by WP_069411962.1.

Oxidoreduction of electron transfer metabolites
- H+ + Nicotinamide adenine dinucleotide phosphate - reduced + Succinyl-CoA <=> Coenzyme A + Nicotinamide adenine dinucleotide phosphate + Succinic semialdehyde in the cytosol. Succinyl-coA reductase (NADPH) (EC 1.2.1.76), encoded by WP_069415401.1.

Cofactor and Prosthetic Group Metabolism
- Hydrogen peroxide + Reduced thioredoxin => 2 H2O + Oxidized thioredoxin in the cytosol. Hydrogen peroxide reductase (thioredoxin) (EC 1.11.1.16), encoded by WP_069413728.1 or (WP_069412175.1 and WP_069414118.1) or (WP_069414118.1 and WP_069416871.1).

Tryptophan metabolism
- 2-Oxoglutarate + L-Tryptophan <=> L-Glutamate + Indolepyruvate in the cytosol. Tryptophan transaminase (EC 2.6.1.27), encoded by WP_069411775.1 or WP_069412855.1.

UREA CYCLE
- 2 H+ + H2O + Urea => CO2 + 2 Ammonium in the cytosol. Urease (EC 3.5.1.5), encoded by WP_069416613.1 and WP_069416614.1 and WP_069416637.1.